Glycine biosynthesis in Paracoccus onubensis

Class: Amino-acid biosynthesis. Proteins placed by automatic annotation (unreviewed entries).

Sub-pathway: glycine from L-serine
Step 1 of 1: glycine hydroxymethyltransferase (EC 2.1.2.1). Genes: glyA (D3P04_06105, A0A418T274), glyA (D3P04_03545, A0A418T461)
  (6R)-5,10-methylene-5,6,7,8-tetrahydrofolate + glycine + H2O = (6S)-5,6,7,8-tetrahydrofolate + L-serine [RHEA:15481]
